# Biosynthesis of various plant secondary metabolites - Sphingomonas piscis
KEGG pathway spii00999
Organism: Sphingomonas piscis (Prokaryotes > Bacteria > Alphaproteobacteria > Sphingomonas)
Projected from a reference pathway through KEGG orthologs, so not all of it need apply to this organism.
Class: Metabolism > Biosynthesis of other secondary metabolites

Reactions
- L-Methionine => S-Adenosyl-L-methionine. Orthophosphate + Diphosphate + S-Adenosyl-L-methionine <=> ATP + L-Methionine + H2O (R00177, EC 2.5.1.6). Catalysed by S-adenosylmethionine synthetase: G7077_04270.
- cis-beta-D-Glucosyl-2-hydroxycinnamate => cis-2-Hydroxycinnamate. cis-beta-D-Glucosyl-2-hydroxycinnamate + H2O <=> cis-2-Hydroxycinnamate + D-Glucose (R04998, EC 3.2.1.21). Catalysed by beta-glucosidase: G7077_00015, G7077_04015.
- 3-Dehydroshikimate => 3,5-Dehydroshikimate. 3-Dehydroshikimate + NADP+ <=> 3,5-Dehydroshikimate + NADPH + H+ (R12885, EC 1.1.1.25). Catalysed by shikimate dehydrogenase: G7077_04695.
